One subsystem of AGORA2 Grimontia hollisae CIP 101886, a genome-scale metabolic model of Grimontia hollisae CIP 101886, version 2.01: 10 reactions and 9 genes.
Reactions are grouped by the subsystem they have in other AGORA2 strains.

1. Adenosine Deaminase, EC 3.5.4.4
   Adenosine + H2O + H+ -> Inosine + Ammonium  (cytoplasm)
   Genes: g.2925.peg.814

2. Purine-Nucleoside Phosphorylase (Inosine), EC 2.4.2.1, 2.4.2.15
   Inosine + phosphate <-> Hypoxanthine + alpha-D-Ribose 1-phosphate  (cytoplasm)
   Genes: g.2925.peg.626 or g.2925.peg.1666

3. Purine-Nucleoside Phosphorylase (Deoxyinosine), EC 2.4.2.1, 2.4.2.4
   Deoxyinosine + phosphate <-> 2-Deoxy-D-ribose 1-phosphate + Hypoxanthine  (cytoplasm)
   Genes: g.2925.peg.1666 or g.2925.peg.626

4. Purine-Nucleoside Phosphorylase (Deoxyadenosine), EC 2.4.2.1
   2-deoxyadenosine + phosphate <-> 2-Deoxy-D-ribose 1-phosphate + Adenine  (cytoplasm)
   Genes: g.2925.peg.1666 or g.2925.peg.626

5. Purine-Nucleoside Phosphorylase (Deoxyguanosine), EC 2.4.2.1, 2.4.2.4
   Deoxyguanosine + phosphate <-> 2-Deoxy-D-ribose 1-phosphate + Guanine  (cytoplasm)
   Genes: g.2925.peg.1666 or g.2925.peg.626

6. Guanine Deaminase, EC 3.5.4.3
   Guanine + H2O + H+ -> Ammonium + Xanthine  (cytoplasm)
   Genes: g.2925.peg.814

7. xanthine phosphoribosyltransferase, EC 2.4.2.22, 2.4.2.8
   5-Phospho-alpha-D-ribose 1-diphosphate + Xanthine -> Diphosphate + Xanthosine 5-phosphate  (cytoplasm)
   Genes: g.2925.peg.3149 or g.2925.peg.479

8. Purine-Nucleoside Phosphorylase (Guanosine), EC 2.4.2.1, 2.4.2.15
   Guanosine + phosphate <-> Guanine + alpha-D-Ribose 1-phosphate  (cytoplasm)
   Genes: g.2925.peg.1666 or g.2925.peg.626

9. adenosine hydrolase, EC 3.2.2.8
   Adenosine + H2O -> Adenine + D-ribose  (cytoplasm)
   Genes: g.2925.peg.1798

10. 5-Nucleotidase (IMP), EC 3.1.3.5, 3.1.3.99
   H2O + IMP -> Inosine + phosphate  (cytoplasm)
   Genes: g.2925.peg.474 or g.2925.peg.3067 or g.2925.peg.1740

Genes: g.2925.peg.814, g.2925.peg.1798, g.2925.peg.474, g.2925.peg.3067, g.2925.peg.1740, g.2925.peg.1666, g.2925.peg.626, g.2925.peg.3149, g.2925.peg.479

Subsystem: Purine catabolism